A KEGG organism pathway
Organism: Candidatus Sneabacter namystus (Prokaryotes > Bacteria > Alphaproteobacteria > Sneabacter)
Genes are placed on KEGG's reference pathway by orthology. The organism may not use every step.
Only part of this genome's gene assignments is listed here.

## Reactions
  UDP-N-acetyl-alpha-D-glucosamine => UDP-N-acetyl-3-(1-carboxyvinyl)-D-glucosamine. Phosphoenolpyruvate + UDP-N-acetyl-alpha-D-glucosamine <=> UDP-N-acetyl-3-(1-carboxyvinyl)-D-glucosamine + Orthophosphate (R00660, EC 2.5.1.7). Catalysed by UDP-N-acetylglucosamine 1-carboxyvinyltransferase: murA (FZC37_01185).
  UDP-N-acetyl-3-(1-carboxyvinyl)-D-glucosamine => UDP-N-acetylmuramate. UDP-N-acetylmuramate + NAD+ <=> UDP-N-acetyl-3-(1-carboxyvinyl)-D-glucosamine + NADH + H+ (R03191, EC 1.3.1.98). Catalysed by UDP-N-acetylmuramate dehydrogenase: murB (FZC37_02130).
  UDP-N-acetylmuramoyl-L-alanine => UDP-N-acetylmuramoyl-L-alanyl-D-glutamate. ATP + UDP-N-acetylmuramoyl-L-alanine + D-Glutamate <=> ADP + Orthophosphate + UDP-N-acetylmuramoyl-L-alanyl-D-glutamate (R02783, EC 6.3.2.9). Catalysed by UDP-N-acetylmuramoylalanine--D-glutamate ligase: murD (FZC37_02840).
  UDPMurNAc(oyl-L-Ala-D-gamma-Glu-L-Lys-D-Ala-D-Ala) + di-trans,poly-cis-Undecaprenyl phosphate => MurAc(oyl-L-Ala-D-gamma-Glu-L-Lys-D-Ala-D-Ala)-diphospho-undecaprenol. UDPMurNAc(oyl-L-Ala-D-gamma-Glu-L-Lys-D-Ala-D-Ala) + di-trans,poly-cis-Undecaprenyl phosphate <=> UMP + MurAc(oyl-L-Ala-D-gamma-Glu-L-Lys-D-Ala-D-Ala)-diphospho-undecaprenol (R05629, EC 2.7.8.13). Catalysed by phospho-N-acetylmuramoyl-pentapeptide-transferase: mraY (FZC37_01915).
  UDP-N-acetylmuramoyl-L-alanyl-D-glutamate => UDP-N-acetylmuramoyl-L-alanyl-gamma-D-glutamyl-meso-2,6-diaminopimelate. ATP + UDP-N-acetylmuramoyl-L-alanyl-D-glutamate + meso-2,6-Diaminoheptanedioate <=> ADP + Orthophosphate + UDP-N-acetylmuramoyl-L-alanyl-gamma-D-glutamyl-meso-2,6-diaminopimelate (R02788, EC 6.3.2.13). Catalysed by UDP-N-acetylmuramoyl-L-alanyl-D-glutamate--2,6-diaminopimelate ligase: FZC37_02055.
  UDP-N-acetylmuramoyl-L-alanyl-D-glutamyl-6-carboxy-L-lysyl-D-alanyl-D-alanine + di-trans,poly-cis-Undecaprenyl phosphate => Undecaprenyl-diphospho-N-acetylmuramoyl-L-alanyl-D-glutamyl-meso-2,6-diaminopimeloyl-D-alanyl-D-alanine. UDP-N-acetylmuramoyl-L-alanyl-D-glutamyl-6-carboxy-L-lysyl-D-alanyl-D-alanine + di-trans,poly-cis-Undecaprenyl phosphate <=> UMP + Undecaprenyl-diphospho-N-acetylmuramoyl-L-alanyl-D-glutamyl-meso-2,6-diaminopimeloyl-D-alanyl-D-alanine (R05630, EC 2.7.8.13). Catalysed by phospho-N-acetylmuramoyl-pentapeptide-transferase: mraY.
  UDP-N-acetyl-3-(1-carboxyvinyl)-D-glucosamine => UDP-N-acetylmuramate. UDP-N-acetylmuramate + NADP+ <=> UDP-N-acetyl-3-(1-carboxyvinyl)-D-glucosamine + NADPH + H+ (R03192, EC 1.3.1.98). Catalysed by UDP-N-acetylmuramate dehydrogenase: murB.
  trans,trans-Farnesyl diphosphate => di-trans,poly-cis-Undecaprenyl diphosphate. trans,trans-Farnesyl diphosphate + 8 Isopentenyl diphosphate <=> di-trans,poly-cis-Undecaprenyl diphosphate + 8 Diphosphate (R06447, EC 2.5.1.31). Catalysed by undecaprenyl diphosphate synthase: uppS (FZC37_01295).

This pathway is Peptidoglycan biosynthesis - Candidatus Sneabacter namystus.
KEGG pathway snay00550
Class: Metabolism > Glycan biosynthesis and metabolism

Peptidoglycan is a macromolecule made of long aminosugar strands cross-linked by short peptides. It forms the cell wall in bacteria surrounding the cytoplasmic membrane. The glycan strands are typically comprised of repeating N-acetylglucosamine (GlcNAc) and N-acetylmuramic acid (MurNAc) disaccharides. Each MurNAc is linked to a peptide of three to five amino acid residues. Disaccharide subunits are first assembled on the cytoplasmic side of the bacterial membrane on a polyisoprenoid anchor (lipid I and II). Polymerization of disaccharide subunits by transglycosylases and cross-linking of glycan strands by transpeptidases occur on the other side of the membrane. Bacterial cell wall biosynthesis inhibitors form a major class of antibiotics.
